Carbon fixation pathways in prokaryotes - Flaviramulus sp. BrNp1-15
KEGG pathway sabu00720
Organism: Flaviramulus sp. BrNp1-15 (Prokaryotes > Bacteria > Bacteroidota > Flaviramulus)
Derived from the reference map by orthology, which does not show that the pathway is active here.
Class: Metabolism > Energy metabolism

[Phosphate acetyltransferase-acetate kinase pathway, acetyl-CoA => acetate (module M00579, complete in this genome)]
Step 1: Acetyl-CoA <=> Acetyl phosphate. Acetyl-CoA + Orthophosphate <=> CoA + Acetyl phosphate (R00230, EC 2.3.1.8). Catalysed by phosphate acetyltransferase: pta (MBM09_15335).
Step 2: Acetyl phosphate <=> Acetate. ATP + Acetate <=> ADP + Acetyl phosphate (R00315, EC 2.7.2.1). Catalysed by acetate kinase: MBM09_15340.

[Reductive citrate cycle (Arnon-Buchanan cycle) (module M00173, partly present)]
Step 1: Acetyl-CoA => Pyruvate. 2 Reduced ferredoxin + Acetyl-CoA + CO2 + 2 H+ <=> 2 Oxidized ferredoxin + Pyruvate + CoA (R01196, EC 1.2.7.1, 1.2.7.11). Catalysed by 2-oxoglutarate/2-oxoacid ferredoxin oxidoreductase subunit alpha: MBM09_03545; 2-oxoglutarate/2-oxoacid ferredoxin oxidoreductase subunit beta: MBM09_03550; pyruvate-ferredoxin/flavodoxin oxidoreductase: nifJ (MBM09_03535). Alternatively: Pyruvate + CoA + Oxidized flavodoxin <=> Acetyl-CoA + CO2 + Reduced flavodoxin (R10866, EC 1.2.8.1). Catalysed by pyruvate-ferredoxin/flavodoxin oxidoreductase: nifJ.
Step 2: Pyruvate => Phosphoenolpyruvate. ATP + Pyruvate + H2O <=> AMP + Phosphoenolpyruvate + Orthophosphate (R00199, EC 2.7.9.2). Catalysed by pyruvate, water dikinase: MBM09_07330. Alternatively: ATP + Pyruvate + Orthophosphate <=> AMP + Phosphoenolpyruvate + Diphosphate (R00206, EC 2.7.9.1). Catalysed by pyruvate, orthophosphate dikinase: ppdK (MBM09_13325).
Step 3: Phosphoenolpyruvate => Oxaloacetate. Orthophosphate + Oxaloacetate <=> H2O + Phosphoenolpyruvate + CO2 (R00345, EC 4.1.1.31). Catalysed by phosphoenolpyruvate carboxylase: MBM09_00785.
Step 4: Oxaloacetate => (S)-Malate. (S)-Malate + NAD+ <=> Oxaloacetate + NADH + H+ (R00342, EC 1.1.1.37). Catalysed by malate dehydrogenase: mdh (MBM09_04740).
Step 5: (S)-Malate <=> Fumarate. (S)-Malate <=> Fumarate + H2O (R01082, EC 4.2.1.2). Catalysed by fumarate hydratase, class II: fumC (MBM09_10395).
Step 6: Fumarate <=> Succinate. Quinone + Succinate <=> Hydroquinone + Fumarate (R02164, EC 1.3.5.1). Catalysed by succinate dehydrogenase flavoprotein subunit: MBM09_03075; succinate dehydrogenase iron-sulfur subunit: MBM09_03080; succinate dehydrogenase cytochrome b subunit: MBM09_03070.
Step 7: Succinate => Succinyl-CoA. ATP + Succinate + CoA <=> ADP + Orthophosphate + Succinyl-CoA (R00405, EC 6.2.1.5). Catalysed by succinyl-CoA synthetase alpha subunit: sucD (MBM09_09970); succinyl-CoA synthetase beta subunit: sucC (MBM09_12445).
Step 8: Succinyl-CoA => 2-Oxoglutarate. 2 Reduced ferredoxin + Succinyl-CoA + CO2 + 2 H+ <=> 2 Oxidized ferredoxin + 2-Oxoglutarate + CoA (R01197, EC 1.2.7.11, 1.2.7.3). Catalysed by 2-oxoglutarate/2-oxoacid ferredoxin oxidoreductase subunit alpha: MBM09_03545; 2-oxoglutarate/2-oxoacid ferredoxin oxidoreductase subunit beta: MBM09_03550.
Step 9: 2-Oxoglutarate => Isocitrate. Isocitrate + NADP+ <=> 2-Oxoglutarate + CO2 + NADPH + H+ (R00267, EC 1.1.1.42). Catalysed by isocitrate dehydrogenase: MBM09_12075.
Step 10: Isocitrate => cis-Aconitate. Isocitrate <=> cis-Aconitate + H2O (R01900, EC 4.2.1.3). Catalysed by aconitate hydratase: MBM09_06645.
Step 11: cis-Aconitate => Citrate. Citrate <=> cis-Aconitate + H2O (R01325, EC 4.2.1.3). Catalysed by aconitate hydratase: MBM09_06645.
Step 12: Citrate => (3S)-Citryl-CoA. Reaction R01322. No gene is listed for this step.
Step 13: (3S)-Citryl-CoA => Oxaloacetate + Acetyl-CoA. Reaction R00354. No gene is listed for this step.

[Further reactions]
Acetyl-CoA => Malonyl-CoA. ATP + Acetyl-CoA + HCO3- <=> ADP + Orthophosphate + Malonyl-CoA (R00742, EC 6.4.1.2). Catalysed by acetyl-CoA carboxylase, biotin carboxylase subunit: accC (MBM09_01465), accC (MBM09_07355); acetyl-CoA carboxylase carboxyl transferase subunit alpha: MBM09_12215; acetyl-CoA carboxylase carboxyl transferase subunit beta: accD (MBM09_05405); acetyl-CoA carboxylase biotin carboxyl carrier protein: accB (MBM09_01470).
(S)-Methylmalonyl-CoA => (R)-Methylmalonyl-CoA. (R)-Methylmalonyl-CoA <=> (S)-Methylmalonyl-CoA (R02765, EC 5.1.99.1). Catalysed by methylmalonyl-CoA/ethylmalonyl-CoA epimerase: mce (MBM09_01550).
(R)-Methylmalonyl-CoA <=> Succinyl-CoA (R00833, EC 5.4.99.2). Catalysed by methylmalonyl-CoA mutase: scpA (MBM09_04915), MBM09_04925.
Acetoacetyl-CoA => Acetyl-CoA. 2 Acetyl-CoA <=> CoA + Acetoacetyl-CoA (R00238, EC 2.3.1.9). Catalysed by acetyl-CoA C-acetyltransferase: MBM09_07740.
Formate + Tetrahydrofolate => 10-Formyltetrahydrofolate. Tetrahydrofolate + Formate + ATP <=> ADP + Orthophosphate + 10-Formyltetrahydrofolate (R00943, EC 6.3.4.3). Catalysed by formate--tetrahydrofolate ligase: MBM09_11920.
10-Formyltetrahydrofolate => 5,10-Methenyltetrahydrofolate. 5,10-Methenyltetrahydrofolate + H2O <=> 10-Formyltetrahydrofolate + H+ (R01655, EC 3.5.4.9). Catalysed by methylenetetrahydrofolate dehydrogenase (NADP+) / methenyltetrahydrofolate cyclohydrolase: folD (MBM09_04640).
5,10-Methenyltetrahydrofolate => 5,10-Methylenetetrahydrofolate. 5,10-Methylenetetrahydrofolate + NADP+ <=> 5,10-Methenyltetrahydrofolate + NADPH (R01220, EC 1.5.1.5). Catalysed by methylenetetrahydrofolate dehydrogenase (NADP+) / methenyltetrahydrofolate cyclohydrolase: folD.
5,10-Methylenetetrahydrofolate => 5-Methyltetrahydrofolate. 5-Methyltetrahydrofolate + NAD+ <=> 5,10-Methylenetetrahydrofolate + NADH + H+ (R07168, EC 1.5.1.54). Catalysed by methylenetetrahydrofolate reductase (NADH): metF (MBM09_15355).
Acetate => Acetyl-CoA. ATP + Acetate + CoA <=> AMP + Diphosphate + Acetyl-CoA (R00235, EC 6.2.1.1). Catalysed by acetyl-CoA synthetase: acs (MBM09_07235).

[Modules complete in this genome]
Phosphate acetyltransferase-acetate kinase pathway, acetyl-CoA => acetate (M00579)
